Transport, extracellular in Sporolactobacillus terrae DSM 11697
Subsystem of EMBL GEMs Sporolactobacillus terrae DSM 11697, a genome-scale metabolic model of Sporolactobacillus terrae DSM 11697. It holds 33 reactions and 21 genes.
The model file names no subsystems; reactions are grouped by the subsystem or pathway that their identifiers have in BiGG, VMH, KEGG or MetaCyc, so a group may be only a fragment of its pathway.

1. 4 aminobutyrate reversible transport in via proton symport
   4-Aminobutanoate [extracellular space] + H+ [extracellular space] <=> 4-Aminobutanoate [cytosol] + H+ [cytosol]
   Genes: WP_028976912.1

2. Acetaldehyde reversible transport
   Acetaldehyde [extracellular space] <=> Acetaldehyde [cytosol]
   Genes: none (spontaneous)

3. N-acetylneuraminate proton symport
   N-Acetylneuraminate [extracellular space] + H+ [extracellular space] => N-Acetylneuraminate [cytosol] + H+ [cytosol]
   Genes: WP_028976052.1 or WP_051578000.1

4. Alpha ketoglutaratemalate transporter
   2-Oxoglutarate [cytosol] + L-Malate [extracellular space] <=> L-Malate [cytosol] + 2-Oxoglutarate [extracellular space]
   Genes: WP_028977160.1

5. L alanine reversible transport via proton symport
   L-Alanine [extracellular space] + H+ [extracellular space] <=> L-Alanine [cytosol] + H+ [cytosol]
   Genes: WP_028977142.1

6. L arganine reversible transport via proton symport
   L-Arginine [extracellular space] + H+ [extracellular space] => L-Arginine [cytosol] + H+ [cytosol]
   Genes: WP_028976053.1

7. Benzoate transport (diffusion)
   Benzoate [extracellular space] <=> Benzoate [cytosol]
   Genes: none (spontaneous)

8. Lysine/Cadaverine antiporter
   1,5-Diaminopentane [cytosol] + H+ [extracellular space] + L-Lysine [extracellular space] => H+ [cytosol] + L-Lysine [cytosol] + 1,5-Diaminopentane [extracellular space]

9. Choline transport via proton symport
   Choline [extracellular space] + H+ [extracellular space] <=> Choline [cytosol] + H+ [cytosol]

10. CO2 transporter via diffusion
   CO2 [extracellular space] <=> CO2 [cytosol]
   Genes: none (spontaneous)

11. D lactate transport via proton symport
   H+ [extracellular space] + D-Lactate [extracellular space] <=> H+ [cytosol] + D-Lactate [cytosol]
   Genes: WP_028976840.1 or WP_037562855.1

12. Ethanolamine transport via diffusion  extracellular
   Ethanolamine [extracellular space] <=> Ethanolamine [cytosol]

13. D-glucose transport in via proton symport
   D-Glucose [extracellular space] + H+ [extracellular space] => D-Glucose [cytosol] + H+ [cytosol]
   Genes: WP_028976165.1

14. Glycolate transport via proton symport, reversible
   Glycolate [extracellular space] + H+ [extracellular space] <=> Glycolate [cytosol] + H+ [cytosol]
   Genes: WP_028976840.1

15. Glycerol transport via channel
   Glycerol [cytosol] <=> Glycerol [extracellular space]
   Genes: WP_028977621.1

16. Glycine reversible transport via proton symport
   Glycine [extracellular space] + H+ [extracellular space] <=> Glycine [cytosol] + H+ [cytosol]
   Genes: WP_028977142.1 or WP_081791803.1

17. Guanine reversible transport via proton symport
   Guanine [extracellular space] + H+ [extracellular space] => Guanine [cytosol] + H+ [cytosol]
   Genes: WP_028976603.1

18. H2O transport via diffusion
   H2O [extracellular space] <=> H2O [cytosol]
   Genes: none (spontaneous)

19. H2St
   Hydrogen sulfide [extracellular space] <=> Hydrogen sulfide [cytosol]
   Genes: none (spontaneous)

20. Hypoxanthine reversible transport via proton symport
   H+ [extracellular space] + Hypoxanthine [extracellular space] => H+ [cytosol] + Hypoxanthine [cytosol]
   Genes: WP_028976603.1

21. Indole transport via proton symport, reversible
   H+ [extracellular space] + Indole [extracellular space] <=> H+ [cytosol] + Indole [cytosol]

22. Potassium reversible transport  via proton symport
   H+ [extracellular space] + Potassium [extracellular space] => H+ [cytosol] + Potassium [cytosol]
   Genes: WP_028976911.1 or WP_028977491.1 or (WP_028977491.1 and WP_081791784.1)

23. Lactose transport via proton symport
   H+ [extracellular space] + Lactose [extracellular space] <=> H+ [cytosol] + Lactose [cytosol]

24. L lactate reversible transport via proton symport
   H+ [extracellular space] + L-Lactate [extracellular space] <=> H+ [cytosol] + L-Lactate [cytosol]
   Genes: WP_028976840.1

25. L lysine reversible transport via proton symport
   H+ [extracellular space] + L-Lysine [extracellular space] => H+ [cytosol] + L-Lysine [cytosol]
   Genes: WP_028976158.1

26. D mannose transport in via proton symport
   H+ [extracellular space] + D-Mannose [extracellular space] => H+ [cytosol] + D-Mannose [cytosol]
   Genes: WP_028976165.1

27. Sodium proton antiporter  HNA is 11
   Sodium [cytosol] + H+ [extracellular space] => H+ [cytosol] + Sodium [extracellular space]
   Genes: WP_028977618.1

28. Ammonia reversible transport
   Ammonium [extracellular space] <=> Ammonium [cytosol]
   Genes: WP_028976258.1 (can also be spontaneous)

29. O2 transport  diffusion
   O2 [extracellular space] <=> O2 [cytosol]
   Genes: none (spontaneous)

30. Phosphate reversible transport via symport
   H+ [extracellular space] + Phosphate [extracellular space] <=> H+ [cytosol] + Phosphate [cytosol]
   Genes: WP_028977831.1

31. L proline reversible transport via proton symport
   H+ [extracellular space] + L-Proline [extracellular space] <=> H+ [cytosol] + L-Proline [cytosol]
   Genes: WP_028976052.1 or WP_028977291.1

32. Spermidine transport out via proton antiport
   Spermidine [cytosol] + H+ [extracellular space] => H+ [cytosol] + Spermidine [extracellular space]
   Genes: WP_028977615.1

33. Thiamine transport in via proton symport
   H+ [extracellular space] + Thiamin [extracellular space] => H+ [cytosol] + Thiamin [cytosol]

Genes: WP_028976912.1, WP_028976052.1, WP_051578000.1, WP_028977160.1, WP_028977142.1, WP_028976053.1, WP_028976840.1, WP_037562855.1, WP_028976165.1, WP_028977621.1, WP_081791803.1, WP_028976603.1, WP_028976911.1, WP_028977491.1, WP_081791784.1, WP_028976158.1, WP_028977618.1, WP_028976258.1, WP_028977831.1, WP_028977291.1, WP_028977615.1